2-oxoisovalerate decarboxylation to isobutanoyl-CoA

Organism: Zea mays CML103
Source: MaizeGDB_E2P2_CML103 E2P2 pathway table (computationally predicted pathway/genome database)

Reactions in order:
1. 3-methyl-2-oxobutanoate + a [BCAA dehydrogenase E2 protein] N6-lipoyl-L-lysine + H+ => an [apo BCAA dehydrogenase E2 protein] N6-S-[2-methylpropanoyl]dihydrolipoyl-L-lysine + CO2 (EC 1.2.4.4; 1.2.4.4-RXN)
   enzyme: 3-methyl-2-oxobutanoate dehydrogenase (2-methylpropanoyl-transferring), encoded by Zm00021ab070410, Zm00021ab110310, Zm00021ab117440, Zm00021ab132100, Zm00021ab139350, Zm00021ab177780, Zm00021ab259140, Zm00021ab286620, Zm00021ab346570, Zm00021ab350190, Zm00021ab391610, Zm00021ab416830
   follows step 3
2. an [apo BCAA dehydrogenase E2 protein] N6-S-[2-methylpropanoyl]dihydrolipoyl-L-lysine + coenzyme A => isobutanoyl-CoA + an [apo BCAA dehydrogenase E2 protein] N6-dihydrolipoyl-L-lysine (EC 2.3.1.168; 2.3.1.168-RXN)
   enzyme: dihydrolipoyllysine-residue (2-methylpropanoyl)transferase, encoded by Zm00021ab131700
3. an [apo BCAA dehydrogenase E2 protein] N6-dihydrolipoyl-L-lysine + NAD+ <=> a [BCAA dehydrogenase E2 protein] N6-lipoyl-L-lysine + NADH + H+ (EC 1.8.1.4; RXN-7719)
   enzyme: dihydrolipoyl dehydrogenase, encoded by Zm00021ab132100, Zm00021ab286620, Zm00021ab346570, Zm00021ab346880, Zm00021ab351930

Genes (15): Zm00021ab070410, Zm00021ab110310, Zm00021ab117440, Zm00021ab132100, Zm00021ab139350, Zm00021ab177780, Zm00021ab259140, Zm00021ab286620, Zm00021ab346570, Zm00021ab350190, Zm00021ab391610, Zm00021ab416830, Zm00021ab131700, Zm00021ab346880, Zm00021ab351930

Identifier: PWY-5046
Synonyms: branched-chain α-keto acid dehydrogenase system; branched-chain α-keto acid dehydrogenase complex; branched-chain 2-oxo acid dehydrogenase complex; branched-chain 2-oxo acid dehydrogenase system
Pathway class: Respiration
Evidence in the reference record: computational

Summary (from the reference record of this pathway):
General information: Branched-chain α-keto acid dehydrogenase, also known as BCKDH, is a mitochondrial multienzyme complex that catalyzes the oxidative decarboxylation of branched-chain α-keto acids, which are the result of the deamination of branched-chain amino acids, such as L-leucine, L-isoleucine and L-valine (see superpathway of leucine, valine, and isoleucine biosynthesis). BCKDH is composed of three catalytic units: (i) a branched-chain α-keto acid decarboxylase, also refered to as E1 subunit (EC 1.2.4.4). This subunit is itself composed of two types of subunits: E1α and E1β; (ii) a dihydrolipoyl transacylase, E2 (EC 2.3.1.168), which was shown to form a 24-mer core with octagonal symmetry [PMID 10933498]; and (iii) a dihydrolipoyl dehydrogenase E3 (EC 1.8.1.4).
